B cell receptor signaling
Mus musculus pathway, WikiPathways WP23
This pathway was inferred from Homo sapiens pathway WP23.gpml (WP23_r137492) with a 96.0% conversion rate.
Classified as: B cell receptor signaling pathway; B cell; signaling pathway pertinent to immunity

The functional B-cell receptor is a multi-protein complex consisting of an antigen binding subunit and a signaling subunit. The antigen binding subunit is the membrane bound immunoglobulin and the signaling subunit consists of the Igα and Igβ proteins, which are covalently bound to each other. Both Igα and Igβ proteins have an immunoreceptor tyrosine -based activation motif (ITAM) each in its cytoplasmic region, which is responsible for the initiation and propagation of signaling. Antigen binding to the immunoglubulin results in the aggregation of both the immunoglobulin and the Igα/β subunits. This results in the phosphorylation of the tyrosine residues in the ITAM motif of the Igα/β subunits by the src-family of protein tyrosine kinases Lyn and Syk. The Src family kinases are initially in the proximity of the BCR as a result of membrane anchoring by virtue of its their acetylation. The N-terminal region of the kinases can also interact with the non-phosphorylated ITAMs of Igα. This association is further enhanced upon BCR engagement as a result of accumulation in BCR containing lipid rafts and SH2 domain mediated binding to the phosphorylated tyrosine residues in ITAMs. This increased association helps in amplifying the BCR mediated signaling. Doubly phosphorylated Igα/β ITAMs are necessary for efficient recruitment of Syk and its activation. Activated Syk then phsophorylates the adapter molecule B cell linker protein (BLNK), which acts as molecular scaffold for the recruitment of multiple effectors and hence the propagation of multiple signaling pathways. BLNK binds to Btk and PLCγ2 which results in optimal phosphorylation and activation of PLC. This is an important mechanism which links BCR to Ca2+ signaling. Apart from the PLC mediated Ca2+ signaling, BCR triggering also results in the the activaion of phosphatidylinositol-3 kinase (PI-3K). This activation takes place through the recruitment of p85 adaptor subunit of PI-3K to CD19 co-receptor, which is phosphorylated by Lyn on its cytoplasmic Y-X-X-M motif. Alternatively, PI-3K can be recruited to the plasma membrane by other adapter molecules including PIK3AP, CBL or GAB1/2. PI-3K catalyzes the phosphorylation of phosphatidylinositol 4,5-bisphosphate to phosphatidyl inositol 3,4,5-bisphosphate. Akt, a serine threonine kinase, is recruited to the plasma membrane by virtue of its N-terminal PH-domain where it is activated by conformational changes and phosphorylation. Activated Akt phosphorylates several substrates resulting in diverse physiological consequences: Forkhead transcription factors - resulting in its degradation and hence inhibition of expression of pro-apoptotic genes, glycogen synthase kinase-3 GSK3 -leading to its inhibition and hence regulation of cell-cycle. The tanscription factor NF-kappaB is also found to be activated in BCR signaling in a Btk, PI-3K and PKC dependent manner. 
BCR engagement can also result in the association of GRB2/SOS complex with either SHC or BLNK, which results in the activation of the Ras/Raf/MEK/ERK signaling cascade. This cascade leads to the activation of transcription factors including ELK and MYC. BCR activation also results in the activation of JNKs and p38MAPK.


Please access this pathway at NetSlim database.

If you use this pathway, please cite following paper:
Kandasamy, K., Mohan, S. S., Raju, R., Keerthikumar, S., Kumar, G. S. S., Venugopal, A. K., Telikicherla, D., Navarro, J. D., Mathivanan, S., Pecquet, C., Gollapudi, S. K., Tattikota, S. G., Mohan, S., Padhukasahasram, H., Subbannayya, Y., Goel, R., Jacob, H. K. C., Zhong, J., Sekhar, R., Nanjappa, V., Balakrishnan, L., Subbaiah, R., Ramachandra, Y. L., Rahiman, B. A., Prasad, T. S. K., Lin, J., Houtman, J. C. D., Desiderio, S., Renauld, J., Constantinescu, S. N., Ohara, O., Hirano, T., Kubo, M., Singh, S., Khatri, P., Draghici, S., Bader, G. D., Sander, C., Leonard, W. J. and Pandey, A. (2010). NetPath: A public resource of curated signal transduction pathways.  Genome Biology . 11:R3.

Proteins on this pathway have targeted assays available via the CPTAC Assay Portal

Interactions:
- Cr2 -> Cd19 {P} (B cell receptor activation leads to the interaction of extracellular part of CD19 with CR2 in Daudi B cells.)
- Cd19 {P} -> Cd81 (B cell receptor activation leads to the interaction of extracellular part of CD19 with CD81 in Daudi B cells.)
- Cd19 {P} -> Grb2
- Cd19 {P} -> Vav1
- Cd19 {P} -> Pik3r1 (B cell receptor activation leads to the interaction of tyrosine phosphorylated CD19 with p85 subunits of PI3-kinase in Daudi B cells.)
- Cd19 {P} -> Plcg2 (BCR stimulation leads to CD19 association with Plcg2 in Daudi cells.)
- Cd22 -> Inpp5d
- Cd22 -> Ptpn6 (Upon BCR stimulation, tyrosine phosphorylated CD22 binds and activates SHP-1 in B cells.)
- Cd22 -> Grb2
- Cd22 -> Shc1 (BCR stimulation leads to the association of SHC1 to tyrosine phosphorylated C-terminal of CD22 in murine K46 and BAL17IgM cells.)
- Ptpn18 -> Tec (BCR activation induces the dephosphorylation of TEC by PTPN18 in COS7 cells.)
- Tec -> Tec
- Tec -> (Plcg1, Plcg2 {P}) (TEC phosphorylates PLCG2 at the Tyr753, Tyr759 site upon BCR stimulation in XLA-1 B cells.)
- DAG -> Rasgrp3 (dashed line)
- Rasgrp3 -> Hras {GTP} (dashed line)
- Hras {GTP} -> Braf {P}
- Ptpn6 -> PI-4,5-P2 (promoted by (Pip5k1a, Pip5k1c, Pip5k1b); dashed line)
- PI-4,5-P2 -> IP3 + DAG (promoted by (Plcg1, Plcg2 {P}); dashed line)
- IP3 -> Ca2+ (dashed line)
- Ptpn6 -> Blnk {P}
- Blnk {P} -> Vav2 + (Grb2, Shc1, Sos1)
- Blnk {P} -> (Plcg1, Plcg2 {P}) (B cell receptor activation leads to the interaction of SH2 domain of Plcg2 with Blnk in DT40 B cells and the interaction is dependent on the phosphorylation of Tyr189 of BLNK.)
- Blnk {P} -> Nck1 {P}
- Blnk {P} -> Map4k1 (BCR stimulation leads to tyrosine phosphorylation of MAP4K1 and its interaction to SH2 domain of BLNK in Murine WEHI231 B cells.)
- Vav2 -> Crk
- Crk -> Klf11
- Crk -> Rapgef1 (Upon BCR activation, SH3 domain of Crk bind C3G in RAMOS human B lymphoma cells.)
- Rapgef1 -> Braf {P}
- Map4k1 -> Dapp1 (BCR stimulation leads to the association of Bam32 with HPK1 in splenic B cells.)
- Crkl -> Klf11
- Crkl -> Rapgef1 (BCR stimulation leads to the association of Rapgef1 with CRKL in RAMOS B cells.)
- Plcg2 {P} is linked to Plcg1
- DAG -> Prkcb (dashed line)
- Prkcb -> Card11
- Prkcb -> Ikbkb {P} (PRKCB1 phosphorylates IKBKB upon BCR stimulation in murine splenic B cells.)
- Prkcb -> Chuk (PRKCB1 phosphorylates CHUK upon BCR stimulation in murine splenic B cells.)
- Malt1 -> Map3k7 (dashed line)
- Map3k7 -> Chuk (dashed line)
- Calmodulin -> Camk2a (dashed line)
- Calmodulin -> Calcineurin (dashed line)
- Camk2a -> Camk2a [nucleus] (dashed line)
- Camk2a [nucleus] -> Ets1 [nucleus] (B cell activation induces the phosphorylation of ETS1.)
- Calcineurin -> Nfatc2 (dashed line)
- Prkcd {P} -> Rps6ka1 {P} (dashed line)
- Rps6ka1 {P} -> Rps6ka1 [nucleus] (dashed line)
- Rps6ka1 [nucleus] -> Creb1 [nucleus] (RPS6KA1 phosphorylates CREB1 at the Ser133 site upon BCR stimulation in Bal17 B cells.)
- Creb1 [nucleus] drives transcription or translation of Mef2c RNA [nucleus]
- Creb1 [nucleus] drives transcription or translation of Mef2d RNA [nucleus] (BCR stimulation induces the upregulation of MEF2D)
- Raf1 {P} -> Map2k1 {P}
- Ikbkg -> Nfkbia {P}
- Nfkbia {P} -> Nfkb1 {P}
- PDPK2 {P} -> Akt1 {P} (PDPK1 phosphorylates AKT1 at the Ser473 site upon stimulation of BCR in murine splenic B cells.)
- Akt1 {P} -> Gsk3a
- Akt1 {P} -> Gsk3b
- Akt1 {P} -> Foxo1 (AKT1 phosphorylates FOXO1 at the Thr24 site upon BCR stimulation in A20 cells.)
- Map2k2 {P} -> Mapk1 {P}
- Nfatc3 -> Nfatc2 [nucleus] (dashed line)
- Mapk4 {P} -> Mapk1 [nucleus] (dashed line)
- Mapk9 {P} -> Mapk8 [nucleus] (dashed line)
- Rel {P} -> Nfkb1 [nucleus] (dashed line)
- (Mapk1, Mapk4) -> Elk1 [nucleus] (MAPK1 phosphorylates ELK1 upon BCR stimulation in DT40 cells.)
- (Mapk1, Mapk4) -> Bcl6 [nucleus]
- (Mapk1, Mapk4) -> Myc [nucleus]
- Elk1 [nucleus] drives transcription or translation of Myc RNA [nucleus]
- Elk1 [nucleus] drives transcription or translation of Ilf2 RNA [nucleus] (BCR stimulation induces the upregulation of ILF2 through ERK pathway)
- (Mapk9, Mapk8) -> Atf2 [nucleus]
- Nfatc3 [nucleus] drives transcription or translation of Irf4 RNA [nucleus] (BCR stimulation induces the upregulation of IRF4 through NFAT pathway)
- Mapk9 [nucleus] -> Jun [nucleus] (MAPK8 phosphorylates JUN upon BCR stimulation in DT40 cells.)
- Rel [nucleus] drives transcription or translation of E2f3 RNA [nucleus] (BCR stimulation leads to the upregulation of E2F3 through NFKB pathway.)
- (Cd79b, Cd79a) -> Lck {P} (Ligand activated BCR induces the interaction of CD79A with Lck.)
- (Cd79b, Cd79a) -> Fyn {P} (B cell receptor activation leads to the interaction of SH2 domain of Fyn with phosphorylated CD79A in B cells and J558L3 cells.)
- (Cd79b, Cd79a) -> Blk {P} (B cell receptor activation leads to the interaction of Blk with heterodimeric complex of CD79A and CD79B in J558L3 cells and COS cells.)
- (Cd79b, Cd79a) -> (Grb2, Shc1, Sos1)
- Lck {P} -> Syk {P}
- Syk {P} -> (Cd79b, Cd79a) (Phosphorylation of CD79B by SYK.)
- Syk {P} -> Hcls1 (BCR stimulation induced SYK mediated HCLS1 tyrosine phosphorylation in WEHI-231 cells.)
- Syk {P} -> (Grb2, Shc1, Sos1) (Upon stimulation of BCR, SYK phosphorylates SHC1 at the Tyr349, Tyr427 site in Bal-17 B cells.)
- Syk {P} -> Syk {P}
- Syk {P} -> Sh3bp2 (BCR stimulation leads to the association of SH3BP2 SH2 domain with Syk in Daudi B cells.3BP2 is a substrate of the protein-tyrosine kinase Syk, which phosphorylates it on Tyr174, Tyr183, and Tyr446.)
- Syk {P} -> Vav1 {P}
- Syk {P} -> Blnk {P} + Btk (Upon BCR stimulation, SYK phosphorylates BLNK at the Tyr72, Tyr84, Tyr96 site in Daudi cells)
- Syk {P} -> Cbl {P} + Gab2 {P}
- (Grb2, Shc1, Sos1) -> Vav1 {P}
- (Grb2, Shc1, Sos1) -> Ptpn11 {P}
- (Grb2, Shc1, Sos1) -> Lat2 (BCR stimulation leads to rapid tyrosine phosphorylation of Lat2 and its interaction with cytoplasmic signaling molecule Grb2 in Ramos and THP-1 cells.)
- (Grb2, Shc1, Sos1) -> Hras {GTP} (dashed line)
- Vav1 {P} -> (Rac2, Rac1) (dashed line)
- (Rac2, Rac1) -> Cdc42 (dashed line)
- Cdc42 -> Map2k6 {P} (dashed line)
- Map2k6 {P} -> Mapk8 {P} (dashed line)
- Map2k6 {P} -> Mapk14 {P} (dashed line)
- Mapk14 {P} -> Mapk14 [nucleus] (dashed line)
- Mapk14 [nucleus] -> Atf2 [nucleus]
- Mapk14 [nucleus] -> Max [nucleus] (BCR activation induces the phosphorylation of MAX by MAPK14)
- Ptpn11 {P} -> Gab2 {P}
- Ptpn11 {P} -> Gab1 {P} (B cell receptor activation induces tyrosine phosphorylation of Gab1 and its interaction with PTPN11 in Ramos B cells.)
- Gab2 {P} -> (Pik3r1 {P}, Pik3r2 {P}, Pik3cg {P}) (upon BCR ligation GAB2,p85 subunit of PI3K and SHP2 form a complex in murine 38c13 cells.)
- (Pik3r1 {P}, Pik3r2 {P}, Pik3cg {P}) -> Pdpk1 {P} (dashed line)
- Gab1 {P} -> (Pik3r1 {P}, Pik3r2 {P}, Pik3cg {P}) (B cell receptor activation induces tyrosine phosphorylation of Gab1 and its interaction with p85 subunits of PI3-kinase via its SH2 domain in Ramos B cells.)
- Gab1 {P} -> Mapk4 (phosphorylated MAPK4 binds to Gab1 in BCR stimulated mature B cells.)
- Lat2 -> Vav2
- Lat2 -> Gab1 {P}
- Sh3bp2 -> Vav1 {P} (BCR activation induces the tyrosine phosphorylation of SH3BP2 (adaptor 3BP2) and Vav1 and enhanced Vav1 interaction with PRI domain of SH3BP2 in Daudi B cells.)
- Cbl {P} -> Crk + Crkl (Upon activation of BCR, Cbl is phosphorylated and binds to the SH2 domain of Crk in Ramos B cells.)
- Cbl {P} -> (Pik3r1 {P}, Pik3r2 {P}, Pik3cg {P})
- Fyn {P} -> Sh3bp2 (3BP2 is tyrosine phosphorylated by Fyn following BCR aggregation on B lymphoma cells.)
- Lyn -> Cd19 {P}
- Lyn -> (Cd79b, Cd79a) (BCR activation induces association and phosphorylation of CD79A by LYN in B cells)
- Lyn -> Hcls1 (BCCR activation induces the phosphorylation of HCLS1 by LYN in M1 cells.)
- Lyn -> Lyn
- Lyn -> Syk {P}
- Lyn -> Tec
- Lyn -> Btk (Upon stimulation of BCR receptor, LYN phosphorylates BTK at Tyr551 site in Ramos B and NIH 3T3 cells.)
- Lyn -> Cbl {P}
- Btk -> (Pip5k1a, Pip5k1c, Pip5k1b) (BTK associates with PIP5K's upon BCR activation in BCR stimulated Ramos, A20 and primary splenic B cells.)
- Btk -> Gtf2i (Upon BCR stimulation BAP135 is associated with PH domain of BTK in Ramos and 293 cells.)
- Btk -> Btk
- Btk -> (Plcg1, Plcg2 {P})
- Btk -> Blnk {P}
- Btk -> Pik3ap1 (BTK phosphorylates PIK3AP1 upon BCR stimulation in mouse splenic B cells.)
- Btk -> Prkcb
- Pik3ap1 -> (Pik3r1 {P}, Pik3r2 {P}, Pik3cg {P})

Also drawn, without a connecting line: Ptprc

Genes and proteins (97): Pdpk1, Rel, Rela, Nfkb1, Chuk, Ikbkg, Ilf2, Raf1, Map3k7, Hras, Creb1, Mef2c, Rac2, Hcls1, Camk2a, Klf11, Sh3bp2, Map2k6, Vav2, Rasgrp3, Nfatc2, Prkcd, Bcl6, Nck1, Inpp5d, Grb2, Vav1, Rps6ka1, Myc, Malt1, Cd79b, Nfatc3, Syk, Braf, Crk, Plcg1, Shc1, Akt1, Ptprc, Foxo1, Elk1, Ptpn6, Gab2, Pik3r1, Ptpn11, Mapk4, Pik3r2, Pik3cg, Plcg2, Gab1, Mapk14, Map2k2, Lyn, Pik3ap1, Ets1, Cd79a, Gsk3a, Cd19, Lat2, Rac1, Rapgef1, Cd81, Gsk3b, Max, Btk, Cdc42, Cbl, Mapk8, Mapk9, Blnk, Blk, Pip5k1a, Tec, Crkl, Ptpn18, Lck, Map2k1, Fyn, Mapk1, Jun, Pip5k1c, Pip5k1b, Prkcb, Bcl10, Card11, Ikbkb, Gtf2i, Nfkbia, Cd22, Atf2, Sos1, Cr2, Dapp1, Map4k1, E2f3, Mef2d, Irf4

Diagram labels: Co-stimulatory regulation; Legend; Protein; mRNA; Enzyme complex; Protein-protein interaction; Protein - protein dissociation; Leads to through unknown mechanism; Positive regulation of gene expression; Negative regulation of gene expression; Auto catalysis; Phosphorylation; Dephosphorylation; Ubiquitination; Inhibition; Transport; Induced catalysis; Induced activation; Small molecule; Molecule; Nucleus
References:
- Kandasamy K et al. (2010) NetPath: a public resource of curated signal transduction pathways. Genome Biol. PMID 20067622